Wybutosine-tRNA(Phe) biosynthesis in Lophiotrema nucula

Class: tRNA modification. Proteins placed by automatic annotation (unreviewed entries).

Member: tRNA 4-demethylwyosine synthase (AdoMet-dependent) (EC 4.1.3.44). Genes: BDV96DRAFT_640965 (A0A6A5ZQ35)
  N(1)-methylguanosine(37) in tRNA(Phe) + pyruvate + S-adenosyl-L-methionine = 4-demethylwyosine(37) in tRNA(Phe) + 5'-deoxyadenosine + L-methionine + CO2 + H2O [RHEA:36347]
Member: tRNA(Phe) [7-(3-amino-3-carboxypropyl)wyosine(37)-O]-methyltransferase (EC 2.1.1.290); tRNA(Phe) {7-[3-amino-3-(methoxycarbonyl)propyl]wyosine(37)-N}-methoxycarbonyltransferase (EC 2.3.1.231). Genes: BDV96DRAFT_564320 (A0A6A5ZQE7)
  7-[(3S)-3-amino-3-carboxypropyl]wyosine(37) in tRNA(Phe) + S-adenosyl-L-methionine = 7-[(3S)-(3-amino-3-methoxycarbonyl)propyl]wyosine(37) in tRNA(Phe) + S-adenosyl-L-homocysteine [RHEA:36903]
  7-[(3S)-(3-amino-3-methoxycarbonyl)propyl]wyosine(37) in tRNA(Phe) + S-adenosyl-L-methionine + CO2 = wybutosine(37) in tRNA(Phe) + S-adenosyl-L-homocysteine + 2 H(+) [RHEA:37119]
